One subsystem of phaeogem Laminaria digitata MALE, a genome-scale metabolic model of Laminaria digitata: 3 reactions and 67 genes.

- a [pyruvate dehydrogenase E2 protein] N6-dihydrolipoyl-L-lysine + NAD+ -> a [pyruvate dehydrogenase E2 protein] N6-lipoyl-L-lysine + NADH + H+ in the cytosol. RXN0-1132, encoded by (L_digitata_M_contig20_1_2) or (L_digitata_M_contig62538_1_1 and L_digitata_M_contig137680_1_1 and L_digitata_M_contig116561_1_1 and L_digitata_M_contig2794_2_1 and L_digitata_M_contig89145_1_1 and L_digitata_M_contig103766_1_1 and L_digitata_M_contig103284_1_1 and L_digitata_M_contig86838_1_1) or (L_digitata_M_contig2794_2_1) or (L_digitata_M_contig137680_1_1 and L_digitata_M_contig62538_1_1) or (L_digitata_M_contig116561_1_1 and L_digitata_M_contig2794_2_1 and L_digitata_M_contig89145_1_1 and L_digitata_M_contig103766_1_1 and L_digitata_M_contig103284_1_1 and L_digitata_M_contig86838_1_1) or (L_digitata_M_contig100535_1_1) or (L_digitata_M_contig93105_1_1) or (L_digitata_M_contig62538_1_1).
- pyruvate + a [pyruvate dehydrogenase E2 protein] N6-lipoyl-L-lysine + H+ -> CO2 + a [pyruvate dehydrogenase E2 protein] N6-S-acetyldihydrolipoyl-L-lysine in the cytosol. RXN0-1134, encoded by (L_digitata_M_contig71921_1_1) or (L_digitata_M_contig10719_1_1) or (L_digitata_M_contig64365_1_1) or (L_digitata_M_contig40340_1_1) or (L_digitata_M_contig65371_2_1) or (L_digitata_M_contig4283_2_1) or (L_digitata_M_contig63588_1_1) or (L_digitata_M_contig59366_1_1) or (L_digitata_M_contig62770_1_1) or (L_digitata_M_contig63588_2_1) or (L_digitata_M_contig147016_2_1) or (L_digitata_M_contig126325_1_1) or (L_digitata_M_contig123718_1_1 and L_digitata_M_contig147016_1_1) or (L_digitata_M_contig58357_2_1) or (L_digitata_M_contig3598_3_1) or (L_digitata_M_contig48967_1_1 and L_digitata_M_contig75609_2_1) or (L_digitata_M_contig71921_1_1 and L_digitata_M_contig63588_2_1 and L_digitata_M_contig63588_1_1 and L_digitata_M_contig40340_1_1) or (L_digitata_M_contig116561_1_1 and L_digitata_M_contig2794_2_1 and L_digitata_M_contig89145_1_1 and L_digitata_M_contig103766_1_1 and L_digitata_M_contig103284_1_1 and L_digitata_M_contig86838_1_1) or (L_digitata_M_contig6210_3_3 and L_digitata_M_contig65371_2_1) or (L_digitata_M_contig114246_1_1) or (L_digitata_M_contig10719_1_1 and L_digitata_M_contig71921_1_1 and L_digitata_M_contig63588_2_1 and L_digitata_M_contig63588_1_1 and L_digitata_M_contig40340_1_1) or (L_digitata_M_contig6210_3_3) or (L_digitata_M_contig2794_2_1) or (L_digitata_M_contig4283_2_1 and L_digitata_M_contig147016_2_1 and L_digitata_M_contig93095_1_1 and L_digitata_M_contig59366_1_1) or (L_digitata_M_contig135226_2_1) or (L_digitata_M_contig137680_1_1 and L_digitata_M_contig62538_1_1) or (L_digitata_M_contig147016_2_1 and L_digitata_M_contig93095_1_1 and L_digitata_M_contig59366_1_1) or (L_digitata_M_contig64365_1_1 and L_digitata_M_contig114246_1_1) or (L_digitata_M_contig71921_1_1 and L_digitata_M_contig63588_2_1) or (L_digitata_M_contig133004_1_1) or (L_digitata_M_contig143145_1_1) or (L_digitata_M_contig145402_1_1) or (L_digitata_M_contig150766_1_1) or (L_digitata_M_contig123552_1_1) or (L_digitata_M_contig118243_1_1) or (L_digitata_M_contig77350_1_1) or (L_digitata_M_contig107420_2_1) or (L_digitata_M_contig144815_1_1) or (L_digitata_M_contig90040_1_1).
- CoA + a [pyruvate dehydrogenase E2 protein] N6-S-acetyldihydrolipoyl-L-lysine -> acetyl-CoA + a [pyruvate dehydrogenase E2 protein] N6-dihydrolipoyl-L-lysine in the cytosol. Dihydrolipoamide S-acetyltransferase, encoded by (L_digitata_M_contig13158_1_1) or (L_digitata_M_contig291_5_1) or (L_digitata_M_contig40817_1_1) or (L_digitata_M_contig103051_1_1) or (L_digitata_M_contig107420_1_1) or (L_digitata_M_contig30731_1_1) or (L_digitata_M_contig8882_4_1) or (L_digitata_M_contig70292_1_1) or (L_digitata_M_contig83609_2_1) or (L_digitata_M_contig64858_1_1) or (L_digitata_M_contig10766_2_1) or (L_digitata_M_contig64858_1_1 and L_digitata_M_contig42056_1_1) or (L_digitata_M_contig28153_2_1) or (L_digitata_M_contig23495_1_1) or (L_digitata_M_contig33210_1_1) or (L_digitata_M_contig17057_4_1 and L_digitata_M_contig17057_1_1) or (L_digitata_M_contig33210_1_1 and L_digitata_M_contig23495_1_1 and L_digitata_M_contig64858_1_1 and L_digitata_M_contig42056_1_1) or (L_digitata_M_contig58357_2_1) or (L_digitata_M_contig13288_1_1) or (L_digitata_M_contig118517_1_1 and L_digitata_M_contig37638_1_1) or (L_digitata_M_contig10766_2_1 and L_digitata_M_contig130776_1_1 and L_digitata_M_contig107420_1_1) or (L_digitata_M_contig10766_2_1 and L_digitata_M_contig107420_1_1) or (L_digitata_M_contig147016_1_1) or (L_digitata_M_contig19283_3_1) or (L_digitata_M_contig93407_1_1) or (L_digitata_M_contig93105_2_1).

Subsystem: pyruvate decarboxylation to acetyl CoA